Colorectal cancer - Mustela nigripes (black-footed ferret)
KEGG pathway mnp05210
Organism: Mustela nigripes (black-footed ferret) (Eukaryotes > Animals > Mammals > Carnivora)
Projected from a reference pathway through KEGG orthologs, so not all of it need apply to this organism.
Class: Human Diseases > Cancer: specific types

Interactions and regulation (reference wiring, genes placed by orthology):
- GSK3B has lost its interaction with CTNNB1.
- CTNNB1 activates TCF7 group (TCF7, TCF7L1, TCF7L2, LEF1).
- TCF7 group induces expression of BIRC5, MYC and CCND1.
- KRAS activates PIK3CD group (PIK3CD, PIK3CB, PIK3CA, PIK3R3, PIK3R2, PIK3R1), BRAF/RAF1/ARAF and RALGDS.
- PIK3CD group activates AKT1/AKT2/AKT3.
- AKT1/AKT2/AKT3 phosphorylates GSK3B, BAD and CASP9.
- BRAF/RAF1/ARAF phosphorylates MAP2K1/MAP2K2.
- MAP2K1/MAP2K2 phosphorylates MAPK1/MAPK3/132008541 [ERK].
- MAPK1/MAPK3/132008541 [ERK] phosphorylates JUN, FOS and MYC.
- MYC induces expression of CCND1.
- FOS induces expression of CCND1.
- JUN induces expression of CCND1.
- RALGDS activates RALB.
- RALB activates RAC1 group (RAC1, RAC2, RAC3, RHOA).
- RAC1 group activates MAPK10/MAPK8/MAPK9.
- The complex of TGFBR1 + TGFBR2 has lost its interaction with SMAD2/SMAD3.
- SMAD2/SMAD3 binds SMAD4.
- CASP3 activates DCC.
- DCC has lost its interaction with the complex of CASP9 + APPL1.
- The complex of CASP9 + APPL1 has lost its interaction with CASP3.
- BAX inhibits BCL2.
- EGF activates EGFR.
- EGFR activates GRB2.
- EGFR indirectly activates PIK3CD group.
- GRB2 activates SOS2/SOS1.
- SOS2/SOS1 activates HRAS group (HRAS, KRAS, NRAS, 132027717 [HRAS], 132002077 [NRAS]).
- HRAS group activates BRAF/RAF1/ARAF.
- BRAF/RAF1/ARAF activates MAP2K1/MAP2K2 by phosphorylation.
- MAP2K1/MAP2K2 activates MAPK1/MAPK3/132008541 [ERK] by phosphorylation.
- PIK3CD group activates Phosphatidylinositol-3,4,5-trisphosphate.
- Phosphatidylinositol-3,4,5-trisphosphate activates AKT1/AKT2/AKT3.
- AKT1/AKT2/AKT3 activates MTOR.
- MTOR activates RPS6KB1/RPS6KB2.
- PMAIP1 inhibits BCL2.
- BCL2L11 inhibits BCL2.
- BAD inhibits BCL2.
- BBC3 inhibits BCL2.
- TP53 has lost its interaction with CDKN1A, GADD45A/GADD45B/GADD45G, BAX, BAK1, 132008234 [DDB2]/132008429 [DDB2] and POLK.
- TGFA activates EGFR.
- AREG activates EGFR.

Genes:
- PIK3CD (132001008): phosphatidylinositol 4,5-bisphosphate 3-kinase catalytic subunit delta isoform isoform X1 [K00922; EC 2.7.1.153]
- PIK3CB (132010495): LOW QUALITY PROTEIN: phosphatidylinositol 4,5-bisphosphate 3-kinase catalytic subunit beta isoform [K00922; EC 2.7.1.153]
- PIK3CA (132012033): phosphatidylinositol 4,5-bisphosphate 3-kinase catalytic subunit alpha isoform [K00922; EC 2.7.1.153]
- APC2 (132010709): adenomatous polyposis coli protein 2 isoform X1 [K02085]
- APC (132028849): adenomatous polyposis coli protein isoform X1 [K02085]
- CTNNB1 (132011705): catenin beta-1 [K02105]
- AXIN1 (132027097): axin-1 isoform X1 [K02157]
- BAD (132019536): bcl2-associated agonist of cell death [K02158]
- BAX (132006078): apoptosis regulator BAX [K02159]
- BCL2 (132023669): apoptosis regulator Bcl-2 isoform X1 [K02161]
- CASP3 (132006389): caspase-3 [K02187; EC 3.4.22.56]
- TCF7 (132028516): transcription factor 7 isoform X1 [K02620]
- PIK3R3 (132000809): phosphatidylinositol 3-kinase regulatory subunit gamma isoform X1 [K02649]
- PIK3R2 (132011173): phosphatidylinositol 3-kinase regulatory subunit beta [K02649]
- PIK3R1 (132028693): phosphatidylinositol 3-kinase regulatory subunit alpha isoform X1 [K02649]
- HRAS (132016391): GTPase HRas isoform X1 [K02833]
- 132027717: LOW QUALITY PROTEIN: ras protein let-60-like [K02833]
- GSK3B (132012195): glycogen synthase kinase-3 beta isoform X1 [K03083; EC 2.7.11.26]
- SOS2 (131999927): son of sevenless homolog 2 isoform X1 [K03099]
- SOS1 (132021307): son of sevenless homolog 1 isoform X1 [K03099]
- POLK (132028736): DNA polymerase kappa isoform X1 [K03511; EC 2.7.7.7]
- EGF (132002212): pro-epidermal growth factor [K04357]
- EGFR (132016105): epidermal growth factor receptor [K04361; EC 2.7.10.1]
- GRB2 (132003151): growth factor receptor-bound protein 2 [K04364]
- BRAF (132015636): serine/threonine-protein kinase B-raf [K04365; EC 2.7.11.1]
- RAF1 (132011570): RAF proto-oncogene serine/threonine-protein kinase isoform X1 [K04366; EC 2.7.11.1]
- MAP2K1 (131999543): dual specificity mitogen-activated protein kinase kinase 1 [K04368; EC 2.7.12.2]
- MAP2K2 (132010799): dual specificity mitogen-activated protein kinase kinase 2 isoform X1 [K04369; EC 2.7.12.2]
- 132008541: mitogen-activated protein kinase 1-like [K04371; EC 2.7.11.24]
- MAPK1 (132023779): mitogen-activated protein kinase 1 [K04371; EC 2.7.11.24]
- MAPK3 (132026755): mitogen-activated protein kinase 3 [K04371; EC 2.7.11.24]
- MYC (132014301): myc proto-oncogene protein isoform X1 [K04377]
- FOS (132000157): protein c-Fos [K04379]
- AXIN2 (132004311): axin-2 isoform X1 [K04385]
- TGFBR2 (132011733): TGF-beta receptor type-2 isoform X1 [K04388; EC 2.7.11.30]
- RAC1 (132026481): ras-related C3 botulinum toxin substrate 1 isoform X1 [K04392]
- CASP9 (132001514): caspase-9 isoform X1 [K04399; EC 3.4.22.62]
- GADD45A (132000996): growth arrest and DNA damage-inducible protein GADD45 alpha [K04402]
- GADD45B (132009643): growth arrest and DNA damage-inducible protein GADD45 beta [K04402]
- GADD45G (132025201): growth arrest and DNA damage-inducible protein GADD45 gamma isoform X1 [K04402]
- MAPK10 (132001060): mitogen-activated protein kinase 10 isoform X1 [K04440; EC 2.7.11.24]
- MAPK8 (132016577): mitogen-activated protein kinase 8 isoform X1 [K04440; EC 2.7.11.24]
- MAPK9 (132027429): mitogen-activated protein kinase 9 isoform X1 [K04440; EC 2.7.11.24]
- JUN (132000935): transcription factor Jun [K04448]
- TP53 (132003790): cellular tumor antigen p53 isoform X1 [K04451]
- AKT1 (132000311): RAC-alpha serine/threonine-protein kinase [K04456; EC 2.7.11.1]
- AKT2 (132005674): RAC-beta serine/threonine-protein kinase isoform X1 [K04456; EC 2.7.11.1]
- AKT3 (132025379): RAC-gamma serine/threonine-protein kinase [K04456; EC 2.7.11.1]
- TCF7L1 (132021404): transcription factor 7-like 1 isoform X1 [K04490]
- TCF7L2 (132016786): transcription factor 7-like 2 isoform X1 [K04491]
- LEF1 (132002001): lymphoid enhancer-binding factor 1 isoform X1 [K04492]
- SMAD2 (132023610): mothers against decapentaplegic homolog 2 [K04500]
- SMAD4 (132023630): mothers against decapentaplegic homolog 4 [K04501]
- CCND1 (132017399): G1/S-specific cyclin-D1 isoform X1 [K04503]
- RHOA (132011318): transforming protein RhoA [K04513]
- TGFBR1 (132024567): TGF-beta receptor type-1 isoform X1 [K04674; EC 2.7.11.30]
- RPS6KB1 (132004290): ribosomal protein S6 kinase beta-1 isoform X1 [K04688; EC 2.7.11.1]
- RPS6KB2 (132017832): ribosomal protein S6 kinase beta-2 isoform X1 [K04688; EC 2.7.11.1]
- CDKN1A (132018107): cyclin-dependent kinase inhibitor 1 [K06625]
- DCC (132023015): deleted in colorectal carcinoma [K06765]
- MTOR (132001170): serine/threonine-protein kinase mTOR [K07203; EC 2.7.11.1]
- KRAS (132019561): GTPase KRas isoform X1 [K07827]
- NRAS (132001334): GTPase NRas [K07828]
- 132002077: LOW QUALITY PROTEIN: GTPase NRas-like [K07828]
- RALB (132013964): Ras-related protein Ral-B [K07835]
- RAC2 (132019253): ras-related C3 botulinum toxin substrate 2 [K07860]
- RAC3 (132004336): ras-related C3 botulinum toxin substrate 3 isoform X1 [K07861]
- BIRC5 (132003502): baculoviral IAP repeat-containing protein 5 isoform X1 [K08731]
- RALGDS (132024291): ral guanine nucleotide dissociation stimulator [K08732]
- APPL1 (132011442): DCC-interacting protein 13-alpha [K08733]
- MLH1 (132011671): DNA mismatch repair protein MLH1 [K08734]
- MSH2 (132021570): DNA mismatch repair protein MSH2 [K08735]
- MSH3 (132027587): DNA mismatch repair protein MSH3 [K08736]
- MSH6 (132021566): DNA mismatch repair protein MSH6 [K08737]
- 132013022: cytochrome c, testis-specific [K08738]
- 132015876: cytochrome c [K08738]
- TGFA (132021470): protransforming growth factor alpha [K08774]
- ARAF (132007524): serine/threonine-protein kinase A-Raf isoform X1 [K08845; EC 2.7.11.1]
- AREG (132016006): amphiregulin [K09782]
- PMAIP1 (132023965): phorbol-12-myristate-13-acetate-induced protein 1 [K10131]
- BBC3 (132005253): Bcl-2-binding component 3 [K10132]
- 132008234: DNA damage-binding protein 2 [K10140]
- 132008429: DNA damage-binding protein 2 [K10140]
- TGFB1 (132005078): transforming growth factor beta-1 proprotein isoform X1 [K13375]
- TGFB2 (132025704): transforming growth factor beta-2 proprotein isoform X1 [K13376]
- TGFB3 (132000151): transforming growth factor beta-3 proprotein [K13377]
- BAK1 (132017889): bcl-2 homologous antagonist/killer isoform X1 [K14021]
- BCL2L11 (132021346): bcl-2-like protein 11 isoform X1 [K16341]
- SMAD3 (131999550): mothers against decapentaplegic homolog 3 [K23605]
